MapMan bin: Protein homeostasis > ubiquitin-proteasome system > 26S proteasome > 19S regulatory particle > non-ATPase components > regulatory component RPN1
Species: Lonicera japonica
Database: MapMan bin assignment (PLAZA 5.0)
Identifier: 19.2.5.2.2.1
Parent bin: Protein homeostasis > ubiquitin-proteasome system > 26S proteasome > 19S regulatory particle > non-ATPase components

Genes assigned to this bin (4):
Lj1A691T57 Lj2C804G14 Lj2A804T50 Lj8C108T4
